Organism: Desertihabitans brevis. Proteins placed by automatic annotation (unreviewed entries).

Sub-pathway: L-homocysteine from S-adenosyl-L-homocysteine
Step 1 of 1: adenosylhomocysteinase (EC 3.13.2.1). Genes: ahcY (DT076_04850, A0A367YXZ9)
  S-adenosyl-L-homocysteine + H2O = L-homocysteine + adenosine [RHEA:21708]

Pathway: L-homocysteine biosynthesis (amino-acid biosynthesis) in Desertihabitans brevis.
